MapMan bin: Phytohormone action > signalling peptides > NCRP (non-cysteine-rich-peptide) category > TDL-peptide activity > TDL-peptide receptor (EMS1/MSP1)
Species: Malus domestica
Database: MapMan bin assignment (PLAZA 5.0)
Identifier: 11.10.1.7.2
Parent bin: Phytohormone action > signalling peptides > NCRP (non-cysteine-rich-peptide) category > TDL-peptide activity

Genes assigned to this bin (2):
- MD01G1198500
- MD07G1266400
